One subsystem of Gut microbiome atlas model msp_0534, a genome-scale metabolic model of Firmicutes bacterium CAG:176 63 11 (metagenomic species pangenome msp_0534): 4 reactions.
The model file names no subsystems; reactions are grouped by the subsystem or pathway that their identifiers have in BiGG, VMH, KEGG or MetaCyc, so a group may be only a fragment of its pathway.

- NADH + CO2 + 2-Oxobutyrate <-> NAD + D-erythro-3-Methylmalate in the cytosol. rxn00735 (EC 1.1.1.85), no gene assigned.
- NAD + 3-Isopropylmalate <-> NADH + H+ + 2-isopropyl-3-oxosuccinate in the cytosol. 3-Isopropylmalate:NAD+ oxidoreductase (EC 1.1.1.85), no gene assigned.
- 2,3-Dihydroxy-3-methylvalerate -> H2O + 3MOP in the cytosol. (R)-2,3-Dihydroxy-3-methylpentanoate hydro-lyase (EC 4.2.1.9), no gene assigned.
- Pyruvate + H+ + 2-Oxobutyrate -> CO2 + 2-Aceto-2-hydroxybutanoate in the cytosol. 2-aceto-2-hydroxybutanoate synthase (EC 4.1.3.18), no gene assigned.

Subsystem: Valine, leucine and isoleucine biosynthesis